Regulon: Bostr.26527s0471 targets (part 5 of 5)
Species: Boechera stricta
Database: PlantRegMap
Method: promoter scan with the factor's binding motif, no further support

Genes with the motif in their promoter, continued:
Bostr.29044s0081, Bostr.12302s0121, Bostr.15697s0274, Bostr.11793s0111, Bostr.23794s0097, Bostr.18473s0045, Bostr.23794s0760, Bostr.0568s0105, Bostr.20129s0152, Bostr.18473s0389, Bostr.7867s1130, Bostr.26833s0859, Bostr.0568s0020, Bostr.5342s0013, Bostr.19424s0682, Bostr.3640s0121, Bostr.22495s0010, Bostr.3288s0043, Bostr.25463s0186, Bostr.26833s0121, Bostr.10273s0128, Bostr.0556s0262, Bostr.23794s0709, Bostr.21942s0013, Bostr.13158s0113,
Bostr.7867s0083, Bostr.6769s0005, Bostr.5325s0043, Bostr.27991s0067, Bostr.26527s0157, Bostr.0556s0487, Bostr.11568s0035, Bostr.3288s0049, Bostr.23997s0020, Bostr.2128s0038, Bostr.2570s0276, Bostr.28794s0004, Bostr.0556s0251, Bostr.7867s0710, Bostr.2902s0095, Bostr.7128s0664, Bostr.11793s0011, Bostr.13671s0376, Bostr.10040s0200, Bostr.26833s0521, Bostr.10273s0064, Bostr.27991s0085, Bostr.10273s0196, Bostr.5325s0107, Bostr.15774s0098,
Bostr.25219s0406, Bostr.19424s0223, Bostr.30275s0256, Bostr.20903s0018, Bostr.15697s0454, Bostr.13129s0206, Bostr.13671s0116, Bostr.3640s0064, Bostr.10199s0056, Bostr.13208s0053, Bostr.20903s0046, Bostr.0597s0151, Bostr.3279s0001, Bostr.2902s0009, Bostr.28243s0003, Bostr.29044s0028, Bostr.22495s0009, Bostr.29827s0131, Bostr.20129s0279, Bostr.25219s0132, Bostr.20055s0005, Bostr.2021s0043, Bostr.25219s0075, Bostr.2128s0080, Bostr.26833s0427,
Bostr.25993s0474, Bostr.26833s0575, Bostr.15697s0224, Bostr.26959s0087, Bostr.15697s0289, Bostr.9638s0001, Bostr.6251s0172, Bostr.30275s0391, Bostr.7792s0001, Bostr.29827s0227, Bostr.23794s0086, Bostr.30275s0250, Bostr.20903s0193, Bostr.10273s0146, Bostr.0124s0091, Bostr.13208s0044, Bostr.6758s0076, Bostr.18351s0366, Bostr.7867s0107, Bostr.2128s0103, Bostr.0568s0334, Bostr.2618s0041, Bostr.26959s0371, Bostr.7867s0788, Bostr.19424s0571,
Bostr.23794s0600, Bostr.25463s0279, Bostr.15374s0007, Bostr.26833s0288, Bostr.0697s0062, Bostr.11793s0120, Bostr.26833s0600, Bostr.6758s0030, Bostr.19424s0772, Bostr.6251s0076, Bostr.13671s0400, Bostr.30275s0081, Bostr.22252s0096, Bostr.23794s0665, Bostr.12659s0031, Bostr.25301s0001, Bostr.16335s0031, Bostr.23794s0035, Bostr.10058s0006, Bostr.6251s0112, Bostr.19424s1082, Bostr.7867s1017, Bostr.30275s0374, Bostr.29223s0209, Bostr.0556s0535,
Bostr.7867s0223, Bostr.30057s0052, Bostr.2902s0317, Bostr.13129s0455, Bostr.26675s0388, Bostr.15697s0226, Bostr.22252s0300, Bostr.30275s0486, Bostr.30057s0054, Bostr.29505s0041, Bostr.19424s0076, Bostr.30275s0440, Bostr.3148s0124, Bostr.3288s0087, Bostr.7128s0692, Bostr.0568s0080, Bostr.13158s0316, Bostr.22252s0052, Bostr.15697s0312, Bostr.12645s0039, Bostr.2128s0072, Bostr.29223s0002, Bostr.26527s0202, Bostr.0568s0141, Bostr.2983s0193,
Bostr.25219s0378, Bostr.26675s0216, Bostr.15654s0024, Bostr.26833s0339, Bostr.0568s0127, Bostr.25463s0178, Bostr.26833s0046, Bostr.20505s0144, Bostr.3359s0155, Bostr.29827s0262, Bostr.27895s0011, Bostr.28830s0002, Bostr.10273s0323, Bostr.10064s0001, Bostr.30275s0306, Bostr.10089s0005, Bostr.15697s0047, Bostr.13208s0009, Bostr.13129s0185, Bostr.25463s0426, Bostr.26959s0419, Bostr.7128s0588, Bostr.7128s0105, Bostr.25542s0062, Bostr.2570s0310,
Bostr.20129s0343, Bostr.2618s0013, Bostr.7128s0468, Bostr.19424s0801, Bostr.28625s0188, Bostr.18473s0125, Bostr.26833s0030, Bostr.5022s0119, Bostr.7867s1047, Bostr.7867s0532, Bostr.26959s0353, Bostr.7867s0226, Bostr.15697s0376, Bostr.30275s0468, Bostr.7305s0049, Bostr.0568s0532, Bostr.5022s0059, Bostr.3359s0145, Bostr.23794s0218, Bostr.0568s0223, Bostr.5325s0049, Bostr.23794s0223, Bostr.12722s0008, Bostr.28794s0020, Bostr.12659s0353,
Bostr.22252s0341, Bostr.19424s0040, Bostr.28625s0213, Bostr.1040s0026, Bostr.8819s0057, Bostr.7867s0072, Bostr.18473s0178, Bostr.20505s0044, Bostr.25993s0280, Bostr.26959s0193, Bostr.15774s0265, Bostr.0568s0225, Bostr.0124s0164, Bostr.26833s0690, Bostr.7128s0409, Bostr.9600s0034, Bostr.29514s0056, Bostr.3148s0197, Bostr.27991s0039, Bostr.7128s0358, Bostr.27991s0202, Bostr.21132s0004, Bostr.20129s0436, Bostr.2902s0056, Bostr.7867s0605,
Bostr.25542s0223, Bostr.25463s0391, Bostr.18351s0005, Bostr.26527s0238, Bostr.2570s0145, Bostr.2128s0008, Bostr.26833s0489, Bostr.4824s0054, Bostr.7867s0093, Bostr.10689s0091, Bostr.3640s0075, Bostr.18351s0090, Bostr.25463s0277, Bostr.7903s0173, Bostr.25219s0458, Bostr.25463s0387, Bostr.19424s0524, Bostr.26833s0765, Bostr.26675s0245, Bostr.0556s0752, Bostr.6864s0273, Bostr.25993s0291, Bostr.20129s0413, Bostr.2128s0096, Bostr.13083s0062,
Bostr.2902s0374, Bostr.2983s0032, Bostr.25993s0536, Bostr.18473s0359, Bostr.7128s0062, Bostr.7867s0757, Bostr.25542s0177, Bostr.2983s0068, Bostr.10040s0006, Bostr.1460s0154, Bostr.7867s0265, Bostr.1460s0192, Bostr.2902s0275, Bostr.3877s0006, Bostr.27991s0034, Bostr.20129s0038, Bostr.7867s1414, Bostr.26527s0148, Bostr.6864s0155, Bostr.7128s0485, Bostr.30275s0030, Bostr.15697s0453, Bostr.12659s0229, Bostr.13671s0198, Bostr.7867s0733,
Bostr.3359s0030, Bostr.25993s0534, Bostr.9638s0073, Bostr.0556s0411, Bostr.22252s0323, Bostr.15774s0060, Bostr.9345s0064, Bostr.6251s0066, Bostr.13158s0191, Bostr.3148s0103, Bostr.26959s0020, Bostr.25219s0048, Bostr.22252s0083, Bostr.28625s0081, Bostr.13083s0065, Bostr.25219s0032, Bostr.19424s0398, Bostr.1460s0056, Bostr.6864s0035, Bostr.15697s0139, Bostr.27895s0099, Bostr.3359s0055, Bostr.7200s0108, Bostr.24399s0051, Bostr.19424s1108,
Bostr.0556s0118, Bostr.28243s0064, Bostr.2570s0056, Bostr.30275s0090, Bostr.13129s0247, Bostr.25993s0311, Bostr.20129s0439, Bostr.7128s0089, Bostr.23794s0708, Bostr.0697s0027, Bostr.10064s0040, Bostr.23794s0589, Bostr.11568s0040, Bostr.23794s0838, Bostr.25219s0554, Bostr.7867s0566, Bostr.5763s0076, Bostr.18351s0147, Bostr.23794s0204, Bostr.18351s0249, Bostr.19424s0982, Bostr.7867s1435, Bostr.7867s0653, Bostr.10058s0044, Bostr.23794s0048,
Bostr.26959s0063, Bostr.7867s1426, Bostr.24513s0207, Bostr.18351s0387, Bostr.7867s0828, Bostr.20129s0328, Bostr.10064s0039, Bostr.7867s1057, Bostr.23794s0667, Bostr.21554s0014, Bostr.18351s0107, Bostr.29223s0155, Bostr.0556s0260, Bostr.20910s0016, Bostr.0597s0096, Bostr.7128s0170, Bostr.10089s0035, Bostr.2983s0216, Bostr.25993s0155, Bostr.2128s0101, Bostr.25993s0079, Bostr.3640s0147, Bostr.30275s0248, Bostr.6192s0011, Bostr.9638s0097,
Bostr.20129s0071, Bostr.29223s0178, Bostr.13158s0283, Bostr.13129s0468, Bostr.7867s0811, Bostr.26833s0644, Bostr.25219s0130, Bostr.8819s0040, Bostr.7867s0050, Bostr.23794s0201, Bostr.21942s0016, Bostr.19424s0161, Bostr.23794s0519, Bostr.0568s0527, Bostr.25542s0054, Bostr.26675s0146, Bostr.19427s0020, Bostr.7867s0230, Bostr.30275s0189, Bostr.13158s0056, Bostr.20903s0060, Bostr.14419s0018, Bostr.26959s0312, Bostr.5325s0100, Bostr.16327s0004,
Bostr.17364s0001, Bostr.0556s0122, Bostr.20903s0028, Bostr.7128s0698, Bostr.3877s0036, Bostr.10064s0044, Bostr.13158s0204, Bostr.6758s0035, Bostr.10273s0070, Bostr.13175s0073, Bostr.23794s0169, Bostr.29223s0078, Bostr.19424s0628, Bostr.7200s0156, Bostr.5325s0040, Bostr.19424s0516, Bostr.25219s0021, Bostr.26326s0040, Bostr.26527s0407, Bostr.15697s0111, Bostr.3751s0021, Bostr.19424s0688, Bostr.7128s0073, Bostr.14419s0054, Bostr.2983s0033,
Bostr.13158s0187, Bostr.2128s0150, Bostr.1040s0028, Bostr.7867s0085, Bostr.0124s0068, Bostr.7867s0362, Bostr.23794s0569, Bostr.13129s0163, Bostr.3148s0049, Bostr.23794s0312, Bostr.15774s0031, Bostr.8819s0158, Bostr.7867s1059, Bostr.10273s0435, Bostr.7128s0548, Bostr.12659s0258, Bostr.18351s0277, Bostr.2128s0119, Bostr.19424s0166, Bostr.24399s0061, Bostr.25219s0356, Bostr.22252s0301, Bostr.23794s0335, Bostr.3640s0054, Bostr.26675s0090,
Bostr.13158s0126, Bostr.26675s0363, Bostr.13129s0015, Bostr.7128s0145, Bostr.10040s0215, Bostr.19427s0063, Bostr.13129s0251, Bostr.25993s0019, Bostr.7867s1122, Bostr.10273s0362, Bostr.10273s0430, Bostr.9600s0035, Bostr.26833s0907, Bostr.9638s0090, Bostr.0556s0165, Bostr.2199s0034, Bostr.13671s0240, Bostr.9345s0017, Bostr.4824s0034, Bostr.12645s0020, Bostr.7128s0649, Bostr.7867s1303, Bostr.18473s0055, Bostr.23794s0522, Bostr.9638s0043,
Bostr.20505s0098, Bostr.7867s0247, Bostr.7867s0567, Bostr.16335s0064, Bostr.20129s0243, Bostr.27991s0033, Bostr.19424s0625, Bostr.19424s1130, Bostr.13175s0092, Bostr.2128s0091, Bostr.26326s0084, Bostr.20903s0150, Bostr.12659s0376, Bostr.25463s0295, Bostr.19424s0757, Bostr.26675s0408, Bostr.2128s0124, Bostr.13158s0129, Bostr.7867s0584, Bostr.26833s0597, Bostr.24513s0086, Bostr.11568s0022, Bostr.2392s0054, Bostr.8819s0166, Bostr.0556s0115,
Bostr.0556s0277, Bostr.24513s0178, Bostr.26833s0295, Bostr.26675s0292, Bostr.28625s0182, Bostr.8819s0095, Bostr.18351s0314, Bostr.18473s0358, Bostr.5325s0091, Bostr.15774s0313, Bostr.28625s0173, Bostr.7867s0679, Bostr.20505s0022, Bostr.21807s0001, Bostr.3288s0068, Bostr.25993s0606, Bostr.10040s0051, Bostr.6251s0153, Bostr.15697s0220, Bostr.26527s0150, Bostr.10040s0253, Bostr.2570s0057, Bostr.0556s0064, Bostr.2570s0272, Bostr.5763s0027,
Bostr.12645s0031, Bostr.13129s0235, Bostr.25219s0512, Bostr.13158s0114, Bostr.18351s0392, Bostr.0556s0168, Bostr.20129s0479, Bostr.0568s0048, Bostr.25993s0504, Bostr.18473s0064, Bostr.30275s0199, Bostr.0568s0477, Bostr.25993s0435, Bostr.20505s0024, Bostr.6758s0043, Bostr.5325s0118, Bostr.2983s0055, Bostr.26527s0466, Bostr.29827s0293, Bostr.5325s0074, Bostr.20505s0060, Bostr.7365s0034, Bostr.13129s0170, Bostr.10273s0101, Bostr.19424s1162,
Bostr.20129s0430, Bostr.28625s0199, Bostr.7128s0090, Bostr.15774s0096, Bostr.25542s0055, Bostr.12659s0346, Bostr.7867s1472, Bostr.19424s0967, Bostr.18473s0375, Bostr.18473s0272, Bostr.1040s0087, Bostr.23794s0565, Bostr.20903s0104, Bostr.24513s0108, Bostr.15774s0045, Bostr.10040s0120, Bostr.0556s0153, Bostr.22495s0002, Bostr.0556s0481, Bostr.7200s0195, Bostr.27895s0127, Bostr.30275s0110, Bostr.18473s0259, Bostr.26527s0222, Bostr.19046s0105,
Bostr.7867s0950, Bostr.26833s0508, Bostr.19424s1089, Bostr.29827s0186, Bostr.20129s0248, Bostr.19424s0094, Bostr.0556s0478, Bostr.13671s0149, Bostr.3877s0060, Bostr.13158s0177, Bostr.26833s0627, Bostr.0568s0366, Bostr.0697s0050, Bostr.7128s0704, Bostr.13671s0075, Bostr.18351s0222, Bostr.0556s0514, Bostr.19424s0789, Bostr.19424s0105, Bostr.7128s0278, Bostr.3148s0224, Bostr.7128s0478, Bostr.18473s0099, Bostr.26527s0423, Bostr.6251s0046,
Bostr.19427s0035, Bostr.7867s1519, Bostr.7128s0281, Bostr.2902s0274, Bostr.13158s0011, Bostr.0597s0122, Bostr.7867s1192, Bostr.7128s0406, Bostr.2128s0170, Bostr.3288s0046, Bostr.10058s0038, Bostr.20129s0078, Bostr.2128s0163, Bostr.20505s0113, Bostr.0556s0477, Bostr.7128s0182, Bostr.22685s0009, Bostr.13158s0176, Bostr.23794s0750, Bostr.18351s0386, Bostr.27895s0162, Bostr.0597s0074, Bostr.0556s0212, Bostr.20055s0044, Bostr.26675s0097,
Bostr.19424s0977, Bostr.24513s0099, Bostr.7365s0016, Bostr.26527s0118, Bostr.0556s0457, Bostr.10040s0266, Bostr.19424s0406, Bostr.26959s0051, Bostr.29223s0199, Bostr.22252s0263, Bostr.2618s0034, Bostr.2902s0335, Bostr.7867s0148, Bostr.25993s0113, Bostr.25993s0238, Bostr.25463s0313, Bostr.7867s0577, Bostr.25219s0368, Bostr.0124s0025, Bostr.13158s0270, Bostr.24513s0081, Bostr.19424s0944, Bostr.30275s0145, Bostr.25219s0405, Bostr.10689s0127,
Bostr.24340s0011, Bostr.29044s0018, Bostr.30275s0158, Bostr.7903s0142, Bostr.1460s0149, Bostr.13129s0077, Bostr.26675s0370, Bostr.20903s0006, Bostr.0697s0114, Bostr.25993s0363, Bostr.15697s0198, Bostr.13175s0095, Bostr.3640s0128, Bostr.22252s0201, Bostr.20055s0070, Bostr.10273s0444, Bostr.26833s0274, Bostr.3640s0092, Bostr.15774s0332, Bostr.30275s0143, Bostr.10273s0461, Bostr.0568s0337, Bostr.6864s0276, Bostr.23794s0616, Bostr.3288s0196,
Bostr.25993s0476, Bostr.4824s0048, Bostr.10273s0072, Bostr.3640s0025, Bostr.2983s0044, Bostr.7128s0154, Bostr.26326s0095, Bostr.3288s0083, Bostr.7128s0673, Bostr.23794s0696, Bostr.22252s0068, Bostr.20129s0453, Bostr.26959s0105, Bostr.8819s0108, Bostr.10273s0476, Bostr.2618s0003, Bostr.19424s1035, Bostr.25993s0561, Bostr.14881s0012, Bostr.10273s0028, Bostr.7867s1500, Bostr.26833s0565, Bostr.7867s1292, Bostr.7128s0323, Bostr.7867s0038,
Bostr.7867s0927, Bostr.25993s0436, Bostr.25375s0019, Bostr.25542s0044, Bostr.0568s0183, Bostr.24513s0055, Bostr.7867s0866, Bostr.18351s0394, Bostr.23794s0805, Bostr.26959s0070, Bostr.11568s0013, Bostr.7867s1168, Bostr.30275s0360, Bostr.0124s0137, Bostr.25993s0346, Bostr.2570s0266, Bostr.7867s1081, Bostr.2902s0250, Bostr.7903s0065, Bostr.12659s0145, Bostr.26959s0225, Bostr.18473s0017, Bostr.14419s0013, Bostr.3640s0088, Bostr.22252s0004,
Bostr.22252s0368, Bostr.15697s0303, Bostr.18473s0312, Bostr.26833s0417, Bostr.20129s0541, Bostr.10273s0193, Bostr.26833s0824, Bostr.28243s0028, Bostr.7867s1291, Bostr.7867s0638, Bostr.18473s0331, Bostr.18473s0255, Bostr.7200s0161, Bostr.5325s0137, Bostr.30275s0019, Bostr.13671s0144, Bostr.3288s0021, Bostr.25993s0425, Bostr.25993s0279, Bostr.7867s1421, Bostr.15774s0139, Bostr.13129s0298, Bostr.19424s0284, Bostr.11654s0001, Bostr.25219s0026,
Bostr.7128s0502, Bostr.18473s0088, Bostr.29827s0228, Bostr.20903s0017, Bostr.13671s0095, Bostr.19424s0178, Bostr.13129s0363, Bostr.2902s0111, Bostr.19424s0978, Bostr.26833s0453, Bostr.19424s1031, Bostr.13671s0114, Bostr.18473s0033, Bostr.0697s0098, Bostr.15774s0241, Bostr.18473s0309, Bostr.25375s0023, Bostr.20129s0096, Bostr.3279s0038, Bostr.13671s0001, Bostr.6864s0114, Bostr.26675s0131, Bostr.26833s0827, Bostr.19424s0638, Bostr.21554s0002,
Bostr.0697s0103, Bostr.15774s0188, Bostr.23794s0005, Bostr.19424s0368, Bostr.15697s0257, Bostr.25993s0443, Bostr.7128s0099, Bostr.2021s0113, Bostr.7867s1580, Bostr.12659s0059, Bostr.29827s0021, Bostr.7128s0001, Bostr.12302s0067, Bostr.23794s0347, Bostr.23794s0023, Bostr.10689s0060, Bostr.13175s0077, Bostr.7867s0819, Bostr.15774s0054, Bostr.12302s0157, Bostr.19424s1098, Bostr.28625s0315, Bostr.2902s0226, Bostr.26833s0264, Bostr.26959s0114,
Bostr.25542s0089, Bostr.10689s0116, Bostr.25219s0375, Bostr.16327s0003, Bostr.1684s0002, Bostr.3148s0113, Bostr.6864s0014, Bostr.2570s0081, Bostr.15654s0074, Bostr.7867s0604, Bostr.26527s0237, Bostr.19427s0061, Bostr.26527s0187, Bostr.1460s0034, Bostr.26833s0115, Bostr.26527s0253, Bostr.26959s0097, Bostr.24513s0066, Bostr.5325s0077, Bostr.23794s0630, Bostr.22252s0006, Bostr.13129s0326, Bostr.2570s0066, Bostr.6864s0100, Bostr.19424s0301,
Bostr.5022s0124, Bostr.20129s0011, Bostr.30275s0345, Bostr.30275s0311, Bostr.30275s0236, Bostr.26833s0423, Bostr.7867s0628, Bostr.30275s0013, Bostr.15697s0100, Bostr.0556s0493, Bostr.7867s0084, Bostr.13129s0218, Bostr.24513s0048, Bostr.13129s0236, Bostr.7128s0475, Bostr.26833s0841, Bostr.1774s0027, Bostr.13158s0310, Bostr.27991s0135, Bostr.25463s0223, Bostr.20903s0135, Bostr.25219s0408, Bostr.17584s0005, Bostr.0568s0007, Bostr.13083s0005,
Bostr.7867s0202, Bostr.6864s0079, Bostr.29827s0168, Bostr.1460s0100, Bostr.2021s0009, Bostr.5022s0139, Bostr.8819s0183, Bostr.0568s0499, Bostr.23794s0198, Bostr.7867s1075, Bostr.10689s0069, Bostr.21132s0008, Bostr.23794s0780, Bostr.29223s0115, Bostr.20129s0253, Bostr.15697s0167, Bostr.3148s0183, Bostr.25219s0517, Bostr.6864s0136, Bostr.15697s0127, Bostr.6864s0078, Bostr.29827s0196, Bostr.12722s0018, Bostr.14547s0019, Bostr.10273s0436,
Bostr.10040s0344, Bostr.0568s0087, Bostr.20129s0478, Bostr.20903s0200, Bostr.30275s0067, Bostr.25993s0513, Bostr.9600s0040, Bostr.19424s0367, Bostr.3148s0196, Bostr.30057s0088, Bostr.18473s0297, Bostr.10199s0080, Bostr.29223s0189, Bostr.9600s0011, Bostr.7867s0105, Bostr.23794s0254, Bostr.2021s0049, Bostr.2570s0067, Bostr.19046s0081, Bostr.0556s0768, Bostr.25463s0372, Bostr.23794s0582, Bostr.20129s0007, Bostr.6251s0096, Bostr.0556s0610,
Bostr.13671s0267, Bostr.19424s0389, Bostr.19046s0040, Bostr.7365s0059, Bostr.7867s0425, Bostr.7867s0915, Bostr.25375s0002, Bostr.0597s0199, Bostr.28830s0001, Bostr.7867s0284, Bostr.2570s0293, Bostr.20903s0058, Bostr.7867s0742, Bostr.30275s0389, Bostr.20903s0174, Bostr.7867s1588, Bostr.7867s1533, Bostr.28794s0037, Bostr.26675s0155, Bostr.9600s0005, Bostr.2983s0098, Bostr.20903s0038, Bostr.26675s0234, Bostr.20129s0196, Bostr.23794s0309,
Bostr.13671s0285, Bostr.1460s0179, Bostr.20505s0128, Bostr.19424s0083, Bostr.26833s0956, Bostr.2128s0007, Bostr.9638s0075, Bostr.26833s0511, Bostr.13158s0208, Bostr.15774s0043, Bostr.8705s0015, Bostr.23794s0160, Bostr.6758s0053, Bostr.17584s0016, Bostr.12659s0084, Bostr.0556s0616, Bostr.7867s0729, Bostr.19424s0917, Bostr.7903s0073, Bostr.0568s0487, Bostr.10273s0079, Bostr.28625s0299, Bostr.7128s0611, Bostr.25993s0591, Bostr.15697s0063,
Bostr.16335s0061, Bostr.7867s0878, Bostr.27991s0157, Bostr.10040s0064, Bostr.13129s0053, Bostr.10689s0028, Bostr.3279s0010, Bostr.23794s0705, Bostr.6864s0134, Bostr.7128s0450, Bostr.29827s0242, Bostr.30057s0080, Bostr.8819s0069, Bostr.5776s0003, Bostr.25993s0582, Bostr.25542s0108, Bostr.3148s0042, Bostr.0556s0750, Bostr.7867s0319, Bostr.25463s0110, Bostr.3359s0040, Bostr.13129s0111, Bostr.7867s0410, Bostr.7867s1618, Bostr.7867s0383,
Bostr.19424s0848, Bostr.11793s0015, Bostr.19424s0413, Bostr.24513s0198, Bostr.19424s1046, Bostr.7867s0728, Bostr.10273s0308, Bostr.19424s0422, Bostr.0556s0283, Bostr.23794s0036, Bostr.11793s0049, Bostr.15697s0017, Bostr.10273s0115, Bostr.25993s0484, Bostr.23794s0392, Bostr.1040s0061, Bostr.2570s0263, Bostr.10199s0085, Bostr.13158s0109, Bostr.13671s0247, Bostr.26675s0371, Bostr.22157s0137, Bostr.15774s0047, Bostr.30275s0352, Bostr.3148s0244,
Bostr.25542s0052, Bostr.30275s0281, Bostr.19424s0704, Bostr.6758s0078, Bostr.25570s0013, Bostr.30275s0149, Bostr.15089s0002, Bostr.7200s0115, Bostr.19424s0843, Bostr.7128s0677, Bostr.23794s0317, Bostr.3053s0001, Bostr.26675s0085, Bostr.14547s0026, Bostr.29505s0027, Bostr.26326s0128, Bostr.2021s0062, Bostr.1040s0078, Bostr.10273s0381, Bostr.2983s0141, Bostr.29044s0049, Bostr.7867s0691, Bostr.18351s0012, Bostr.25542s0020, Bostr.24399s0004,
Bostr.23794s0197, Bostr.2570s0221, Bostr.26833s0113, Bostr.11793s0103, Bostr.29223s0195, Bostr.7867s1558, Bostr.13129s0352, Bostr.28625s0284, Bostr.20903s0143, Bostr.1460s0207, Bostr.2983s0059, Bostr.7903s0020, Bostr.30057s0028, Bostr.25542s0051, Bostr.13404s0064, Bostr.18351s0343, Bostr.28243s0035, Bostr.15697s0213, Bostr.20129s0526, Bostr.27991s0097, Bostr.7867s0995, Bostr.22157s0135, Bostr.28625s0302, Bostr.28794s0028, Bostr.30275s0273,
Bostr.6864s0002, Bostr.25849s0026, Bostr.20129s0290, Bostr.25463s0248, Bostr.26527s0030, Bostr.2570s0019, Bostr.0568s0355, Bostr.27895s0091, Bostr.10689s0128, Bostr.13671s0086, Bostr.25993s0135, Bostr.22252s0097, Bostr.25219s0046, Bostr.10273s0258, Bostr.26527s0382, Bostr.2902s0191, Bostr.24513s0122, Bostr.3053s0010, Bostr.0124s0196, Bostr.13671s0184, Bostr.6864s0111, Bostr.23794s0475, Bostr.7903s0144, Bostr.7128s0595, Bostr.13671s0010,
Bostr.29223s0055, Bostr.26527s0091, Bostr.7867s1461, Bostr.12659s0344, Bostr.7128s0617, Bostr.26959s0366, Bostr.13129s0347, Bostr.11793s0063, Bostr.2021s0100, Bostr.5022s0153, Bostr.23794s0553, Bostr.28625s0206, Bostr.10040s0045, Bostr.8819s0143, Bostr.15697s0299, Bostr.3288s0187, Bostr.0556s0377, Bostr.7867s1448, Bostr.8111s0001, Bostr.26527s0055, Bostr.3853s0001, Bostr.24513s0090, Bostr.2902s0372, Bostr.25219s0470, Bostr.9345s0012,
Bostr.14419s0040, Bostr.3279s0028, Bostr.26527s0346, Bostr.0568s0102, Bostr.1460s0047, Bostr.1460s0138, Bostr.19424s0736, Bostr.29044s0036, Bostr.17016s0001, Bostr.22252s0295, Bostr.13671s0353, Bostr.7903s0168, Bostr.25219s0214, Bostr.12659s0323, Bostr.26833s0228, Bostr.30275s0320, Bostr.18351s0266, Bostr.30275s0078, Bostr.0568s0227, Bostr.6864s0071, Bostr.26959s0234, Bostr.13129s0427, Bostr.10273s0397, Bostr.25993s0448, Bostr.20505s0076,
Bostr.26527s0146, Bostr.5022s0143, Bostr.19424s0135, Bostr.15654s0091, Bostr.15654s0041, Bostr.26527s0276, Bostr.20055s0007, Bostr.27895s0024, Bostr.15697s0251, Bostr.0568s0349, Bostr.28625s0202, Bostr.7305s0080, Bostr.23794s0207, Bostr.15654s0033, Bostr.7867s1315, Bostr.0556s0039, Bostr.29044s0059, Bostr.7867s0460, Bostr.7128s0563, Bostr.7867s0796, Bostr.1460s0037, Bostr.0597s0060, Bostr.18473s0011, Bostr.9600s0027, Bostr.7867s1146,
Bostr.11793s0060, Bostr.25542s0093, Bostr.13671s0190, Bostr.2983s0036, Bostr.0697s0051, Bostr.0568s0343, Bostr.15774s0275, Bostr.2902s0284, Bostr.29505s0001, Bostr.3359s0092, Bostr.22157s0008, Bostr.26959s0326, Bostr.12659s0402, Bostr.15654s0018, Bostr.9686s0007, Bostr.3288s0166, Bostr.11793s0086, Bostr.18351s0244, Bostr.5325s0081, Bostr.25219s0383, Bostr.12659s0311, Bostr.13671s0055, Bostr.3148s0123, Bostr.12659s0170, Bostr.3127s0001,
Bostr.13671s0423, Bostr.15697s0006, Bostr.3751s0017, Bostr.26675s0316, Bostr.2618s0024, Bostr.20129s0356, Bostr.5325s0121, Bostr.15774s0282, Bostr.0124s0004, Bostr.19424s0213, Bostr.2570s0055, Bostr.0568s0294, Bostr.26833s0810, Bostr.19424s0272, Bostr.7867s0650, Bostr.19424s1000, Bostr.13129s0201, Bostr.9345s0027, Bostr.13208s0055, Bostr.22252s0287, Bostr.0568s0331, Bostr.12659s0081, Bostr.7128s0412, Bostr.18473s0128, Bostr.12302s0086,
Bostr.2902s0373, Bostr.23794s0574, Bostr.6251s0122, Bostr.24513s0018, Bostr.6251s0011, Bostr.26959s0393, Bostr.19424s1132, Bostr.13671s0141, Bostr.10199s0137, Bostr.2902s0174, Bostr.26833s0143, Bostr.18473s0122, Bostr.23794s0792, Bostr.2570s0193, Bostr.20129s0249, Bostr.20055s0098, Bostr.0697s0117, Bostr.12659s0093, Bostr.0556s0490, Bostr.7903s0011, Bostr.25219s0436, Bostr.3148s0108, Bostr.23794s0793, Bostr.7867s0045, Bostr.7200s0054,
Bostr.26527s0164, Bostr.28625s0321, Bostr.7867s0721, Bostr.26959s0430, Bostr.10199s0164, Bostr.2902s0192, Bostr.19424s0560, Bostr.13158s0102, Bostr.18473s0305, Bostr.26675s0016, Bostr.10058s0001, Bostr.26527s0399, Bostr.13158s0135, Bostr.5763s0086, Bostr.10199s0145, Bostr.23794s0079, Bostr.13671s0416, Bostr.0568s0357, Bostr.28625s0095, Bostr.17016s0007, Bostr.25993s0022, Bostr.26527s0323, Bostr.13671s0232, Bostr.29981s0001, Bostr.28794s0033,
Bostr.3148s0219, Bostr.7128s0490, Bostr.13129s0007, Bostr.7128s0334, Bostr.1774s0033, Bostr.3288s0086, Bostr.18351s0285, Bostr.25219s0555, Bostr.0556s0297, Bostr.7867s0472, Bostr.2618s0019, Bostr.18473s0248, Bostr.0568s0405, Bostr.18351s0407, Bostr.19424s0649, Bostr.10199s0051, Bostr.19424s0011, Bostr.1460s0086, Bostr.7867s0515, Bostr.26675s0141, Bostr.9600s0039, Bostr.25463s0304, Bostr.26959s0345, Bostr.20129s0068, Bostr.29246s0019,
Bostr.20129s0121, Bostr.10058s0049, Bostr.29827s0014, Bostr.3148s0017, Bostr.3148s0200, Bostr.28625s0050, Bostr.29044s0087, Bostr.13129s0021, Bostr.3877s0024, Bostr.30275s0280, Bostr.13175s0065, Bostr.25494s0011, Bostr.0556s0076, Bostr.25993s0304, Bostr.7867s0189, Bostr.0556s0732, Bostr.6864s0172, Bostr.7128s0457, Bostr.3148s0173, Bostr.5325s0042, Bostr.7128s0068, Bostr.23794s0378, Bostr.20129s0523, Bostr.13129s0224, Bostr.15774s0329,
Bostr.10040s0214, Bostr.7128s0442, Bostr.25463s0317, Bostr.30671s0001, Bostr.13404s0077, Bostr.13129s0278, Bostr.3148s0261, Bostr.20129s0173, Bostr.13129s0049, Bostr.26326s0088, Bostr.25993s0580, Bostr.26833s0577, Bostr.20055s0042, Bostr.7128s0663, Bostr.0556s0017, Bostr.26833s0899, Bostr.3148s0121, Bostr.26527s0014, Bostr.29223s0014, Bostr.0568s0236, Bostr.0568s0092, Bostr.11793s0108, Bostr.0124s0053, Bostr.3148s0272, Bostr.26833s0144,
Bostr.26833s0326, Bostr.7867s1245, Bostr.7867s1483, Bostr.30275s0230, Bostr.7903s0117, Bostr.7200s0064, Bostr.20129s0009, Bostr.14547s0029, Bostr.20505s0154, Bostr.19424s0820, Bostr.7867s1266, Bostr.7903s0116, Bostr.13158s0050, Bostr.11793s0123, Bostr.19427s0054, Bostr.3359s0147, Bostr.7867s0305, Bostr.0697s0145, Bostr.29044s0046, Bostr.26326s0114, Bostr.23794s0873, Bostr.26675s0270, Bostr.2902s0159, Bostr.15774s0290, Bostr.13671s0207,
Bostr.0556s0563, Bostr.15774s0140, Bostr.0597s0172, Bostr.26833s0515, Bostr.0124s0089, Bostr.18473s0286, Bostr.2902s0368, Bostr.25993s0607, Bostr.7867s0726, Bostr.23794s0167, Bostr.5022s0032, Bostr.20505s0187, Bostr.28625s0105, Bostr.12659s0102, Bostr.0124s0194, Bostr.7867s0416, Bostr.26675s0318, Bostr.1460s0168, Bostr.0568s0364, Bostr.25219s0491, Bostr.20505s0043, Bostr.2902s0098, Bostr.7867s0464, Bostr.9638s0094, Bostr.13129s0086,
Bostr.5022s0113, Bostr.13208s0019, Bostr.7867s1212, Bostr.13671s0164, Bostr.15697s0001, Bostr.26833s0050, Bostr.1774s0040, Bostr.15774s0046, Bostr.7867s1602, Bostr.18351s0128, Bostr.0556s0465, Bostr.7128s0026, Bostr.7867s1509, Bostr.0124s0144, Bostr.13129s0336, Bostr.26833s0828, Bostr.2128s0031, Bostr.12659s0269, Bostr.16335s0048, Bostr.6251s0144, Bostr.14216s0003, Bostr.3288s0088, Bostr.23794s0759, Bostr.20129s0198, Bostr.25463s0116,
Bostr.19424s0747, Bostr.25219s0260, Bostr.25993s0570, Bostr.6864s0250, Bostr.13671s0096, Bostr.19424s1050, Bostr.2570s0165, Bostr.20903s0152, Bostr.15774s0189, Bostr.13129s0123, Bostr.25463s0208, Bostr.7200s0010, Bostr.5763s0058, Bostr.20012s0002, Bostr.12659s0400, Bostr.28794s0022, Bostr.26675s0448, Bostr.13671s0082, Bostr.28625s0092, Bostr.8705s0012, Bostr.6864s0036, Bostr.10040s0249, Bostr.5325s0028, Bostr.22157s0126, Bostr.13671s0321,
Bostr.3640s0109, Bostr.26833s0636, Bostr.7365s0017, Bostr.20129s0244, Bostr.20055s0062, Bostr.7867s0194, Bostr.7903s0110, Bostr.20505s0079, Bostr.3053s0015, Bostr.6773s0001, Bostr.19427s0019, Bostr.25542s0092, Bostr.11568s0046, Bostr.0124s0110, Bostr.7867s0208, Bostr.5022s0110, Bostr.3288s0148, Bostr.18351s0309, Bostr.10689s0084, Bostr.2128s0172, Bostr.0556s0208, Bostr.25542s0167, Bostr.18351s0349, Bostr.6251s0044, Bostr.29514s0030,
Bostr.0597s0201, Bostr.2570s0216, Bostr.22157s0131, Bostr.7128s0129, Bostr.23794s0624, Bostr.15774s0006, Bostr.26675s0238, Bostr.5022s0159, Bostr.25219s0349, Bostr.13671s0183, Bostr.20129s0471, Bostr.10040s0218, Bostr.26833s0942, Bostr.7867s1183, Bostr.7867s0381, Bostr.2128s0076, Bostr.0556s0067, Bostr.7128s0037, Bostr.7867s0417, Bostr.26833s0008, Bostr.7867s0974, Bostr.20903s0023, Bostr.15697s0011, Bostr.5022s0142, Bostr.10199s0065,
Bostr.13129s0192, Bostr.12722s0021, Bostr.20129s0104, Bostr.2021s0083, Bostr.7128s0440, Bostr.26959s0100, Bostr.7867s1424, Bostr.1774s0041, Bostr.19046s0022, Bostr.0597s0173, Bostr.1460s0172, Bostr.7128s0667, Bostr.7867s0430, Bostr.2570s0040, Bostr.16335s0042, Bostr.2983s0067, Bostr.7867s1027, Bostr.22252s0324, Bostr.26833s0624, Bostr.26527s0085, Bostr.29223s0097, Bostr.20129s0267, Bostr.12659s0200, Bostr.7128s0592, Bostr.2392s0026,
Bostr.25463s0069, Bostr.2570s0190, Bostr.3288s0041, Bostr.8819s0173, Bostr.10273s0276, Bostr.30275s0226, Bostr.10040s0023, Bostr.5022s0111, Bostr.19416s0003, Bostr.30275s0323, Bostr.7128s0097, Bostr.26527s0115, Bostr.22252s0198, Bostr.19424s0826, Bostr.10040s0145, Bostr.13158s0206, Bostr.0415s0001, Bostr.22252s0030, Bostr.29223s0032, Bostr.24513s0201, Bostr.10058s0050, Bostr.3640s0074, Bostr.13671s0143, Bostr.25993s0088, Bostr.19424s0077,
Bostr.26675s0182, Bostr.13129s0228, Bostr.23794s0492, Bostr.30275s0454, Bostr.7867s1484, Bostr.15697s0401, Bostr.13671s0218, Bostr.2902s0196, Bostr.28625s0117, Bostr.19046s0049, Bostr.22157s0116, Bostr.13158s0309, Bostr.18473s0342, Bostr.7867s0238, Bostr.12302s0162, Bostr.0556s0433, Bostr.21554s0005, Bostr.25463s0136, Bostr.20129s0530, Bostr.5763s0036, Bostr.0568s0356, Bostr.20505s0059, Bostr.25463s0249, Bostr.0568s0118, Bostr.1460s0206,
Bostr.18351s0391, Bostr.26675s0127, Bostr.26675s0087, Bostr.25993s0050, Bostr.21132s0015, Bostr.26833s0780, Bostr.3148s0278, Bostr.6864s0254, Bostr.15774s0168, Bostr.13671s0388, Bostr.13129s0380, Bostr.6758s0082, Bostr.7867s1253, Bostr.3640s0143, Bostr.7867s1069, Bostr.15654s0008, Bostr.30275s0287, Bostr.25219s0309, Bostr.1460s0152, Bostr.25463s0103, Bostr.20129s0061, Bostr.23794s0508, Bostr.7867s0553, Bostr.14881s0013, Bostr.20129s0105,
Bostr.13208s0037, Bostr.26833s0857, Bostr.26959s0158, Bostr.10273s0127, Bostr.0568s0283, Bostr.7867s0431, Bostr.2128s0118, Bostr.26959s0325, Bostr.10040s0155, Bostr.19424s0533, Bostr.0556s0534, Bostr.13129s0092, Bostr.28794s0039, Bostr.2570s0142, Bostr.27991s0079, Bostr.26833s0539, Bostr.23794s0490, Bostr.25993s0398, Bostr.13671s0172, Bostr.15697s0143, Bostr.2570s0016, Bostr.22252s0136, Bostr.25463s0251, Bostr.25219s0263, Bostr.0697s0004,
Bostr.20903s0160, Bostr.0556s0759, Bostr.26675s0029, Bostr.19424s0945, Bostr.3640s0086, Bostr.7867s0171, Bostr.25219s0117, Bostr.29223s0056, Bostr.19424s0922, Bostr.7128s0335, Bostr.26833s0723, Bostr.19424s0579, Bostr.7867s0968, Bostr.0556s0700, Bostr.6251s0099, Bostr.25993s0296, Bostr.0568s0234, Bostr.10273s0379, Bostr.12659s0389, Bostr.19424s0812, Bostr.7867s0907, Bostr.25219s0342, Bostr.7200s0174, Bostr.26833s0703, Bostr.0568s0520,
Bostr.5325s0034, Bostr.13175s0012, Bostr.8169s0049, Bostr.27991s0146, Bostr.0568s0202, Bostr.7256s0001, Bostr.7128s0052, Bostr.23794s0560, Bostr.20129s0539, Bostr.5325s0012, Bostr.12659s0156, Bostr.0568s0517, Bostr.19424s0808, Bostr.3148s0082, Bostr.30275s0005, Bostr.20129s0186, Bostr.25993s0444, Bostr.13129s0387, Bostr.19424s0112, Bostr.7867s0388, Bostr.15697s0323, Bostr.29827s0089, Bostr.4201s0001, Bostr.1460s0016, Bostr.7867s0740,
Bostr.18351s0071, Bostr.9081s0001, Bostr.29827s0201, Bostr.13671s0371, Bostr.6758s0081, Bostr.7128s0325, Bostr.20055s0072, Bostr.30275s0159, Bostr.2983s0161, Bostr.22157s0133, Bostr.22252s0055, Bostr.0568s0547, Bostr.0597s0099, Bostr.23794s0822, Bostr.26833s0819, Bostr.22252s0330, Bostr.20129s0278, Bostr.7128s0623, Bostr.12302s0004, Bostr.25219s0550, Bostr.25219s0034, Bostr.7867s1342
